# RNA processing > messenger ribonucleoparticle (mRNP) export > TREX-2 mRNP trafficking complex > centrin component CEN1/2

Organism: Oryza sativa ssp. japonica
Source: MapMan bin assignment (PLAZA 5.0)

Genes assigned to this bin (2):
- LOC4343922 (probable calcium-binding protein CML13)
- LOC4348517 (probable calcium-binding protein CML8)

Identifier: 16.10.2.3
Parent bin: RNA processing > messenger ribonucleoparticle (mRNP) export > TREX-2 mRNP trafficking complex
